RNA processing > pre-mRNA splicing > spliceosome-associated non-snRNP factor activities > splicing factor (RS31/40/41)
Lotus japonicus, MapMan bin assignment (PLAZA 5.0)

Identifier: 16.2.6.3
Parent bin: RNA processing > pre-mRNA splicing > spliceosome-associated non-snRNP factor activities

Genes assigned to this bin (4):
LjContig00238g0025597, Lj3g0024274, Lj3g0011397, Lj1g0020995
